Organism: Lacipirellula parvula. Proteins placed by automatic annotation (unreviewed entries).

Sub-pathway: formate from formaldehyde (H(4)MPT route)
Step 3 of 5: methenyltetrahydromethanopterin cyclohydrolase (EC 3.5.4.27). Genes: mch (PLANPX_1003, A0A5K7X9E6)
  5,10-methenyl-5,6,7,8-tetrahydromethanopterin + H2O = N(5)-formyl-5,6,7,8-tetrahydromethanopterin + H(+) [RHEA:19053]
Step 4 of 5: formylmethanofuran--tetrahydromethanopterin N-formyltransferase (EC 2.3.1.101). Genes: ffsA (PLANPX_0512, A0A5K7X345)
  N-formylmethanofuran + 5,6,7,8-tetrahydromethanopterin + H(+) = N(5)-formyl-5,6,7,8-tetrahydromethanopterin + methanofuran [RHEA:18061]

Pathway: formaldehyde degradation (one-carbon metabolism) in Lacipirellula parvula.
